Amino sugar and nucleotide sugar metabolism - Rhizophagus irregularis
KEGG pathway rie00520
Organism: Rhizophagus irregularis (Eukaryotes > Fungi > Fungi incertae sedis > Mucoromycota)
Genes are placed on KEGG's reference pathway by orthology. The organism may not use every step.
Class: Metabolism > Glycan biosynthesis and metabolism

Reactions:
- N-Acetyl-alpha-D-glucosamine 1-phosphate => UDP-N-acetyl-alpha-D-glucosamine. UTP + N-Acetyl-alpha-D-glucosamine 1-phosphate <=> Diphosphate + UDP-N-acetyl-alpha-D-glucosamine (R00416, EC 2.7.7.23). Catalysed by UDP-N-acetylglucosamine/UDP-N-acetylgalactosamine diphosphorylase: OCT59_023100.
- N-Acetyl-alpha-D-galactosamine 1-phosphate <=> UDP-N-acetyl-D-galactosamine. UTP + N-Acetyl-alpha-D-galactosamine 1-phosphate <=> Diphosphate + UDP-N-acetyl-D-galactosamine (R10183, EC 2.7.7.83). Catalysed by UDP-N-acetylglucosamine/UDP-N-acetylgalactosamine diphosphorylase: OCT59_023100.
- alpha-D-Glucose => alpha-D-Glucose 6-phosphate. ATP + alpha-D-Glucose <=> ADP + alpha-D-Glucose 6-phosphate (R01786, EC 2.7.1.1). Catalysed by hexokinase: OCT59_028286.
- D-Mannose => D-Mannose 6-phosphate. ATP + D-Mannose <=> ADP + D-Mannose 6-phosphate (R01326, EC 2.7.1.1). Catalysed by hexokinase: OCT59_028286.
- D-Glucuronate => D-Glucuronate 1-phosphate. ATP + D-Glucuronate <=> ADP + D-Glucuronate 1-phosphate (R01476, EC 2.7.1.43). Catalysed by glucuronokinase: OCT59_007252.
- UDP-N-acetyl-alpha-D-glucosamine => Chitin. UDP-N-acetyl-alpha-D-glucosamine + Chitin <=> UDP + Chitin (R02335, EC 2.4.1.16). Catalysed by chitin synthase: OCT59_019931, OCT59_023145.
- N-Acetyl-D-glucosamine 6-phosphate => D-Glucosamine 6-phosphate. N-Acetyl-D-glucosamine 6-phosphate + H2O <=> D-Glucosamine 6-phosphate + Acetate (R02059, EC 3.5.1.25). Catalysed by N-acetylglucosamine-6-phosphate deacetylase: OCT59_010774.
- D-Glucosamine => D-Glucosamine 6-phosphate. ATP + D-Glucosamine <=> ADP + D-Glucosamine 6-phosphate (R01961, EC 2.7.1.1). Catalysed by hexokinase: OCT59_028286.
- D-Fructose => D-Fructose 6-phosphate. ATP + D-Fructose <=> ADP + D-Fructose 6-phosphate (R00760, EC 2.7.1.1). Catalysed by hexokinase: OCT59_028286.

Modules complete in this genome:
- UDP-Glc biosynthesis, Glc => UDP-Glc (M00549)
- UDP-GlcNAc biosynthesis, eukaryotes, Fru-6P => UDP-GlcNAc (M00892)
- GDP-Man biosynthesis, Man => GDP-Man (M01015)
